A KEGG organism pathway
Organism: Xanthomonas euroxanthea (Prokaryotes > Bacteria > other Gammaproteobacteria > Xanthomonas)
The steps and any description are KEGG's general ones. This genome's genes are matched to them by orthology.
Only part of this genome's gene assignments is listed here.

Genes
  XSP_001338: glycoside hydrolase family 2 protein [K01190; EC 3.2.1.23]
  XSP_003989: glycoside hydrolase family 2 protein [K01190; EC 3.2.1.23]
  XSP_002985: alpha-L-fucosidase [K01206; EC 3.2.1.51]
  XSP_002997: N(4)-(beta-N-acetylglucosaminyl)-L-asparaginase [K01444; EC 3.5.1.26]
  XSP_002987: family 20 glycosylhydrolase [K12373; EC 3.2.1.52]

This pathway is Other glycan degradation - Xanthomonas euroxanthea.
KEGG pathway xeu00511
Class: Metabolism > Glycan biosynthesis and metabolism
